Glutathione metabolism - Iodobacter fluviatilis
KEGG pathway ifl00480
Organism: Iodobacter fluviatilis (Prokaryotes > Bacteria > Betaproteobacteria > Iodobacter)
Projected from a reference pathway through KEGG orthologs, so not all of it need apply to this organism.
Only part of this genome's gene assignments is listed here.
Class: Metabolism > Metabolism of other amino acids

## Reactions
- L-Glutamate => gamma-L-Glutamyl-L-cysteine. ATP + L-Glutamate + L-Cysteine <=> ADP + Orthophosphate + gamma-L-Glutamyl-L-cysteine (R00894, EC 6.3.2.2). Catalysed by glutamate---cysteine ligase: gshA (C1H71_10895).
- Glutathione => Glutathione disulfide. Hydrogen peroxide + 2 Glutathione <=> Glutathione disulfide + 2 H2O (R00274, EC 1.11.1.9). Catalysed by glutathione peroxidase: C1H71_04450, C1H71_12205.
- Glutathione => Cys-Gly + L-Glutamate. Glutathione + H2O <=> Cys-Gly + L-Glutamate (R00494, EC 3.4.19.13). Catalysed by gamma-glutamyltranspeptidase / glutathione hydrolase: ggt (C1H71_17685).
- Glutathione + L-Amino acid => (5-L-Glutamyl)-L-amino acid + Cys-Gly. Glutathione + L-Amino acid <=> Cys-Gly + (5-L-Glutamyl)-L-amino acid (R01262, EC 2.3.2.2). Catalysed by gamma-glutamyltranspeptidase / glutathione hydrolase: ggt.
- R-S-Glutathione => R-S-Cysteinylglycine + L-Glutamate. R-S-Glutathione + H2O <=> R-S-Cysteinylglycine + L-Glutamate (R03916, EC 2.3.2.2). Catalysed by gamma-glutamyltranspeptidase / glutathione hydrolase: ggt.
- NADP+ => NADPH. 6-Phospho-D-gluconate + NADP+ <=> D-Ribulose 5-phosphate + CO2 + NADPH + H+ (R01528, EC 1.1.1.44). Catalysed by 6-phosphogluconate dehydrogenase: gnd (C1H71_07560).
- NADP+ => NADPH. beta-D-Glucose 6-phosphate + NADP+ <=> D-Glucono-1,5-lactone 6-phosphate + NADPH + H+ (R02736, EC 1.1.1.363, 1.1.1.49). Catalysed by glucose-6-phosphate 1-dehydrogenase: zwf (C1H71_12260).
